AMP biosynthesis via salvage pathway in Paenacidovorax monticola

Class: Purine metabolism. Proteins placed by automatic annotation (unreviewed entries).

Sub-pathway: AMP from ADP
Step 1 of 1: adenylate kinase (EC 2.7.4.3). Genes: adk (H9L24_05420, A0A7H0HIE6)
  AMP + ATP = 2 ADP [RHEA:12973]

Sub-pathway: AMP from adenine
Step 1 of 1: adenine phosphoribosyltransferase (EC 2.4.2.7). Genes: apt (H9L24_15880, A0A7H0HD67)
  AMP + diphosphate = 5-phospho-alpha-D-ribose 1-diphosphate + adenine [RHEA:16609]
